# Pentose phosphate pathway - Lacinutrix sp. Bg11-31
KEGG pathway laci00030
Organism: Lacinutrix sp. Bg11-31 (Prokaryotes > Bacteria > Bacteroidota > Lacinutrix)
Derived from the reference map by orthology, which does not show that the pathway is active here.
Class: Metabolism > Carbohydrate metabolism

Pentose phosphate pathway, non-oxidative phase, fructose-6P => ribose-5P (module M00007, complete in this genome):
1) D-Fructose 6-phosphate + D-Glyceraldehyde 3-phosphate <=> D-Erythrose 4-phosphate + D-Xylulose 5-phosphate (R01067, EC 2.2.1.1). Catalysed by transketolase: CW733_07560, CW733_07565.
2) D-Erythrose 4-phosphate + D-Fructose 6-phosphate <=> Sedoheptulose 7-phosphate + D-Glyceraldehyde 3-phosphate. Sedoheptulose 7-phosphate + D-Glyceraldehyde 3-phosphate <=> D-Erythrose 4-phosphate + D-Fructose 6-phosphate (R08575, EC 2.2.1.2). Catalysed by transaldolase: fsa (CW733_06890).
3) Sedoheptulose 7-phosphate + D-Glyceraldehyde 3-phosphate <=> D-Ribose 5-phosphate + D-Xylulose 5-phosphate (R01641, EC 2.2.1.1). Catalysed by transketolase: CW733_07560, CW733_07565.
4) D-Xylulose 5-phosphate <=> D-Ribulose 5-phosphate. D-Ribulose 5-phosphate <=> D-Xylulose 5-phosphate (R01529, EC 5.1.3.1). Catalysed by ribulose-phosphate 3-epimerase: CW733_09830.
5) D-Ribulose 5-phosphate <=> D-Ribose 5-phosphate. D-Ribose 5-phosphate <=> D-Ribulose 5-phosphate (R01056, EC 5.3.1.6). Catalysed by ribose 5-phosphate isomerase B: rpiB (CW733_12990).

Pentose phosphate pathway (Pentose phosphate cycle) (module M00004, partly present):
1) beta-D-Glucose 6-phosphate => D-Glucono-1,5-lactone 6-phosphate. Reaction R02736 or R10907. No gene is listed for this step.
2) D-Glucono-1,5-lactone 6-phosphate => 6-Phospho-D-gluconate. Reaction R02035. No gene is listed for this step.
3) 6-Phospho-D-gluconate => D-Ribulose 5-phosphate. Reaction R01528 or R10221. No gene is listed for this step.
4) D-Ribulose 5-phosphate <=> D-Xylulose 5-phosphate. Reaction R01529 (CW733_09830), as in step 4 of module M00007.
5) From the product of step 3: D-Ribulose 5-phosphate <=> D-Ribose 5-phosphate. Reaction R01056 (rpiB), as in step 5 of module M00007.
6) D-Ribose 5-phosphate + D-Xylulose 5-phosphate <=> Sedoheptulose 7-phosphate + D-Glyceraldehyde 3-phosphate. Reaction R01641 (CW733_07560, CW733_07565), as in step 3 of module M00007.
7) Sedoheptulose 7-phosphate + D-Glyceraldehyde 3-phosphate <=> D-Erythrose 4-phosphate + D-Fructose 6-phosphate. Reaction R08575 (fsa), as in step 2 of module M00007.
8) D-Erythrose 4-phosphate + D-Xylulose 5-phosphate <=> D-Fructose 6-phosphate + D-Glyceraldehyde 3-phosphate. Reaction R01067 (CW733_07560, CW733_07565), as in step 1 of module M00007.
9) D-Fructose 6-phosphate <=> alpha-D-Glucose 6-phosphate. alpha-D-Glucose 6-phosphate <=> D-Fructose 6-phosphate (R13199, EC 5.3.1.9). Catalysed by glucose-6-phosphate isomerase: CW733_13695.
10) alpha-D-Glucose 6-phosphate <=> beta-D-Glucose 6-phosphate (R02739, EC 5.3.1.9). Catalysed by glucose-6-phosphate isomerase: CW733_13695.

Formaldehyde assimilation, ribulose monophosphate pathway (module M00345, partly present):
1) D-Ribulose 5-phosphate + Formaldehyde <=> D-arabino-Hex-3-ulose 6-phosphate. Reaction R05338. No gene is listed for this step.
2) D-arabino-Hex-3-ulose 6-phosphate <=> D-Fructose 6-phosphate. Reaction R05339. No gene is listed for this step.
3) D-Fructose 6-phosphate => D-Fructose 1,6-bisphosphate. ATP + D-Fructose 6-phosphate <=> ADP + D-Fructose 1,6-bisphosphate (R00756, EC 2.7.1.11). Catalysed by 6-phosphofructokinase 1: pfkA (CW733_05160).
4) D-Fructose 1,6-bisphosphate <=> D-Glyceraldehyde 3-phosphate. D-Fructose 1,6-bisphosphate <=> Glycerone phosphate + D-Glyceraldehyde 3-phosphate (R01068, EC 4.1.2.13). Catalysed by fructose-bisphosphate aldolase, class II: CW733_09785.

Further reactions:
- D-Ribose 5-phosphate <=> 5-Phospho-alpha-D-ribose 1-diphosphate. ATP + D-Ribose 5-phosphate <=> AMP + 5-Phospho-alpha-D-ribose 1-diphosphate (R01049, EC 2.7.6.1). Catalysed by ribose-phosphate pyrophosphokinase: CW733_11305.
- D-Fructose 1,6-bisphosphate => D-Fructose 6-phosphate. D-Fructose 1,6-bisphosphate + H2O <=> D-Fructose 6-phosphate + Orthophosphate (R00762, EC 3.1.3.11). Catalysed by fructose-1,6-bisphosphatase I: CW733_11415.
- alpha-D-Glucose 6-phosphate <=> beta-D-Fructose 6-phosphate (R02740, EC 5.3.1.9). Catalysed by glucose-6-phosphate isomerase: CW733_13695.
- alpha-D-Ribose 1-phosphate <=> D-Ribose 5-phosphate (R01057, EC 5.4.2.2). Catalysed by phosphoglucomutase: CW733_02155.
- 2-Deoxy-D-ribose 5-phosphate <=> D-Glyceraldehyde 3-phosphate. 2-Deoxy-D-ribose 5-phosphate <=> D-Glyceraldehyde 3-phosphate + Acetaldehyde (R01066, EC 4.1.2.4). Catalysed by deoxyribose-phosphate aldolase: deoC (CW733_02965), deoC (CW733_06980).

Modules complete in this genome:
- PRPP biosynthesis, ribose-5P => PRPP (M00005)
- Pentose phosphate pathway, non-oxidative phase, fructose-6P => ribose-5P (M00007)
